Carbon fixation pathways in prokaryotes - Pseudomonas fitomaticsae
KEGG pathway pfit00720
Organism: Pseudomonas fitomaticsae (Prokaryotes > Bacteria > other Gammaproteobacteria > Pseudomonas)
Genes are placed on KEGG's reference pathway by orthology. The organism may not use every step.
Class: Metabolism > Energy metabolism

Carbon fixation is an important pathway for autotrophs living in various environments. Plants and cyanobacteria fix CO2 as organic compounds using solar energy mainly by the reductive pentose phosphate cycle (also called Calvin cycle, Calvin-Benson cycle, or Calvin-Benson-Bassham cycle). There are, at least, five additional carbon fixation pathways known to exist in autotrophic bacteria and archaea, which differ in reducing compounds, energy source, and oxygen sensitivity of enzymes. (i) The reductive citric acid cycle (Arnon-Buchanan cycle) is found in microaerophiles and anaerobes, such as green sulfur bacteria. In one complete turn of this cycle, four molecules of CO2 are fixed by the enzymes that are sensitive to oxygen, resulting in the production of one molecule of oxaloacetate, which is itself an intermediate of the cycle. (ii) The reductive acetyl-CoA pathway (Wood-Ljungdahl pathway) is found in strictly anaerobic bacteria and archaea (Proteobacteria, Planctomycetes, Spirochaetes, and Euryarchaeota), some of which are methane-forming. A bifunctional enzyme, carbon monoxide dehydrogenase/acetyl-CoA synthase, catalyzes the reactions from CO2 to CO and from CO2 to a methyl group, and then to generate acetyl-CoA. (iii) The 3-hydroxypropionate bicycle is found in some green non-sulphur bacteria of the family Chloroflexaceae. In one complete turn of this bicycle, three molecules of bicarbonate are converted into one molecule of pyruvate. In addition, this bicycle provides the secondary benefit of useful intermediates for biosynthesis: acetyl-CoA, glyoxylate, and succinyl-CoA. (iv) The hydroxypropionate-hydroxybutyrate cycle is found in aerobic Crenarchaeota, Acidianus, Metallosphaera, and Sulfolobales. Some of the intermediates and the carboxylation reactions are the same as in the 3-hydroxypropionate bicycle. One complete turn of this cycle generates two molecules of acetyl-CoA, one of which is reutilized in the the cycle and the other is removed for cell material biosynthesis. (v) The dicarboxylate-hydroxybutyrate cycle was named after its intermediates: succinate (a kind of dicarboxylate) and hydroxybutyrate. This cycle has been found only in Ignicoccus hospitals, a strictly anaerobic hyperthermophilic archaea. Recent genome study suggests that this cycle may exist in Desulfurococcales (to which Ignicoccus belongs) and Thermoproteales (a taxon close to the origin of archaea). The first half of the cycle, from acetyl-CoA to succinate-CoA, corresponds to the reductive citric acid cycle and the latter half of the cycle, from succinate-CoA to two molecules of acetyl-CoA, corresponds to the hydroxypropionate-hydroxybutyrate cycle.

Reductive citrate cycle (Arnon-Buchanan cycle) (module M00173, partly present):
1. Acetyl-CoA => Pyruvate. Reaction R01196 or R10866. No gene is listed for this step.
2. Pyruvate => Phosphoenolpyruvate. ATP + Pyruvate + H2O <=> AMP + Phosphoenolpyruvate + Orthophosphate (R00199, EC 2.7.9.2). Catalysed by pyruvate, water dikinase: ppsA (KJY40_10210).
3. Phosphoenolpyruvate => Oxaloacetate. Orthophosphate + Oxaloacetate <=> H2O + Phosphoenolpyruvate + CO2 (R00345, EC 4.1.1.31). Catalysed by phosphoenolpyruvate carboxylase: ppc (KJY40_06525).
Alternative to steps 2-3: Pyruvate => Oxaloacetate. ATP + Pyruvate + HCO3- <=> ADP + Orthophosphate + Oxaloacetate (R00344, EC 6.4.1.1). Catalysed by pyruvate carboxylase subunit A: KJY40_00605; pyruvate carboxylase subunit B: oadA (KJY40_00600).
4. Oxaloacetate => (S)-Malate. Reaction R00342. No gene is listed for this step.
5. (S)-Malate <=> Fumarate. (S)-Malate <=> Fumarate + H2O (R01082, EC 4.2.1.2). Catalysed by fumarate hydratase, class I: KJY40_23895; fumarate hydratase, class II: KJY40_05395, KJY40_21120.
6. Fumarate <=> Succinate. Quinone + Succinate <=> Hydroquinone + Fumarate (R02164, EC 1.3.5.1). Catalysed by succinate dehydrogenase flavoprotein subunit: KJY40_09395; succinate dehydrogenase iron-sulfur subunit: KJY40_09400; succinate dehydrogenase cytochrome b subunit: sdhC (KJY40_09385); succinate dehydrogenase membrane anchor subunit: sdhD (KJY40_09390).
7. Succinate => Succinyl-CoA. ATP + Succinate + CoA <=> ADP + Orthophosphate + Succinyl-CoA (R00405, EC 6.2.1.5). Catalysed by succinyl-CoA synthetase alpha subunit: sucD (KJY40_09425); succinyl-CoA synthetase beta subunit: sucC (KJY40_09420).
8. Succinyl-CoA => 2-Oxoglutarate. Reaction R01197. No gene is listed for this step.
9. 2-Oxoglutarate => Isocitrate. Isocitrate + NADP+ <=> 2-Oxoglutarate + CO2 + NADPH + H+ (R00267, EC 1.1.1.42). Catalysed by isocitrate dehydrogenase: icd (KJY40_18540), KJY40_18545.
10. Isocitrate => cis-Aconitate. Isocitrate <=> cis-Aconitate + H2O (R01900, EC 4.2.1.3). Catalysed by aconitate hydratase: acnA (KJY40_20035); aconitate hydratase 2 / 2-methylisocitrate dehydratase: acnB (KJY40_17765); aconitate hydratase A / 2-methylisocitrate dehydratase: acnA (KJY40_20035), acnA (KJY40_22170).
11. cis-Aconitate => Citrate. Citrate <=> cis-Aconitate + H2O (R01325, EC 4.2.1.3). Catalysed by aconitate hydratase: acnA; aconitate hydratase 2 / 2-methylisocitrate dehydratase: acnB; aconitate hydratase A / 2-methylisocitrate dehydratase: acnA.
12. Citrate => (3S)-Citryl-CoA. Reaction R01322. No gene is listed for this step.
13. (3S)-Citryl-CoA => Oxaloacetate + Acetyl-CoA. Reaction R00354. No gene is listed for this step.

Further reactions:
Acetyl-CoA => Malonyl-CoA. ATP + Acetyl-CoA + HCO3- <=> ADP + Orthophosphate + Malonyl-CoA (R00742, EC 6.4.1.2). Catalysed by acetyl-CoA carboxylase, biotin carboxylase subunit: accC (KJY40_04170); acetyl-CoA carboxylase carboxyl transferase subunit alpha: KJY40_06765; acetyl-CoA carboxylase carboxyl transferase subunit beta: accD (KJY40_10890); acetyl-CoA carboxylase biotin carboxyl carrier protein: KJY40_04175.
(S)-Methylmalonyl-CoA => (R)-Methylmalonyl-CoA. (R)-Methylmalonyl-CoA <=> (S)-Methylmalonyl-CoA (R02765, EC 5.1.99.1). Catalysed by methylmalonyl-CoA/ethylmalonyl-CoA epimerase: KJY40_12965.
Acetoacetyl-CoA => Acetyl-CoA. 2 Acetyl-CoA <=> CoA + Acetoacetyl-CoA (R00238, EC 2.3.1.9). Catalysed by acetyl-CoA C-acetyltransferase: KJY40_04370, KJY40_10045, KJY40_12190, KJY40_15625.
10-Formyltetrahydrofolate => 5,10-Methenyltetrahydrofolate. 5,10-Methenyltetrahydrofolate + H2O <=> 10-Formyltetrahydrofolate + H+ (R01655, EC 3.5.4.9). Catalysed by methylenetetrahydrofolate dehydrogenase (NADP+) / methenyltetrahydrofolate cyclohydrolase: folD (KJY40_19105).
5,10-Methenyltetrahydrofolate => 5,10-Methylenetetrahydrofolate. 5,10-Methylenetetrahydrofolate + NADP+ <=> 5,10-Methenyltetrahydrofolate + NADPH (R01220, EC 1.5.1.5). Catalysed by methylenetetrahydrofolate dehydrogenase (NADP+) / methenyltetrahydrofolate cyclohydrolase: folD.
5,10-Methylenetetrahydrofolate => 5-Methyltetrahydrofolate. 5-Methyltetrahydrofolate + NAD+ <=> 5,10-Methylenetetrahydrofolate + NADH + H+ (R07168, EC 1.5.1.54). Catalysed by methylenetetrahydrofolate reductase (NADH): metF (KJY40_28345).
Acetyl-CoA <=> Acetyl phosphate. Acetyl-CoA + Orthophosphate <=> CoA + Acetyl phosphate (R00230, EC 2.3.1.8). Catalysed by phosphate acetyltransferase: pta (KJY40_05550).
Acetate => Acetyl-CoA. ATP + Acetate + CoA <=> AMP + Diphosphate + Acetyl-CoA (R00235, EC 6.2.1.1). Catalysed by acetyl-CoA synthetase: KJY40_15635, acs (KJY40_23075), acs (KJY40_25795).
